A pathway in Canis familiaris.

Interactions (the order is not curated; it follows the arrows of the diagram):
1. Unfolded protein stimulates 2xERN1 {P at Ser724} complex
2. 2xERN1 {P at Ser724} complex -> MAPK8
3. MAPK8 -> [Apoptosis]
4. (EIF2AK3, HSPA5) -> Unfolded protein (HSPA5) (promoted by [SARS, IBV infection])
5. (ERN1, HSPA5) -> Unfolded protein (HSPA5) (promoted by OC43 infection (S))
6. (ATF6, HSPA5) => Unfolded protein (HSPA5)
7. EIF2AK3 -> 2xEIF2AK3 {P} complex (promoted by [SARS, IBV infection])
8. ERN1 -> ERN1 {P at Ser724} (promoted by OC43 infection (S))
9. ATF6 => ATF6
10. ATF6 => ATF6 [golgi]
11. ATF6 [golgi] => ATF6 (promoted by MVH infection (SARS 8ab); catalysed by (MBTPS2, MBTPS1); PMID 11163209)
12. ATF6 => ERSE ER stress response element; ERSE-II ER stress response element
13. XBP1 + 2xERN1 {P at Ser724} complex -> XBP1 (inhibited by SARS E)
14. XBP1 -| XBP1
15. XBP1 -| UPRE unfolded protein response element; ERSE ER stress response element
16. XBP1 -> UPRE unfolded protein response element; ERSE ER stress response element
17. UPRE unfolded protein response element; ERSE ER stress response element -> [ER protein chaperones Lipid biosynthesis ER-associated degradation] [nucleus]
18. EIF2S1 => EIF2S1 {P at Ser49, P at Ser52} (catalysed by (GCN2, EIF2AK1), 2xEIF2AK2 {P}:dsRNA complex, 2xEIF2AK3 {P} complex)
19. EIF2S1 {P at Ser49, P at Ser52} -| [Global protein translation]
20. EIF2S1 {P at Ser49, P at Ser52} -> ATF4
21. ATF4 -> DDIT3
22. ATF4 -> CRE cAMP response element [nucleus]
23. DDIT3 -> PP1:PPP1R15A complex
24. DDIT3 -> [Apoptosis]
25. DDIT3 -> C/EBP CCAAT enhancer binding protein [nucleus]
26. PP1:PPP1R15A complex -| EIF2S1 {P at Ser49, P at Ser52}
27. CRE cAMP response element [nucleus] -> [Amino acid synthesis Antioxidant response Apoptosis] [nucleus]
28. [SARS, OC43, MHV, IBV infection] -> EIF2S1 {P at Ser49, P at Ser52}
29. MERS 4a -| dsRNA
30. PP1 (PPP1R14D, PPP1R3E, PPP1R16A, PPP1R1C, PPP1R3A, PPP1R2, PPP1R1B, PPP1R8, PPP1R16B, PPP1R12C, PPP1R14C, PPP1R11, PPP1R14B, PPP1R15A, PPP1R9A, PPP1R9B, PPP1R12B, PPP1R1A, PPP1R7, PPP1R14A, PPP1R3C, PPP1R3G, PPP1R15B, PPP1R12A, PPP1R3F, PPP1R13B, PPP1R3B, PPP1R3D, PPP1R10, PPP1CB, PPP1CC, PPP1CA) is linked to PP1
31. nsp15 -| EIF2AK2
32. EIF2AK2 => 2xEIF2AK2 {P}:dsRNA complex (with dsRNA)
33. (DDIT3, XBP1) drives transcription or translation of (DDIT3, XBP1) (stimulated by ERSE ER stress response element; ERSE-II ER stress response element)
34. BCL2 [nucleus] drives transcription or translation of BCL2 [nucleus] (stimulated by C/EBP CCAAT enhancer binding protein [nucleus])

Genes and proteins (46): EIF2AK1, MAPK8, ERN1, XBP1, MBTPS2, ATF6, BCL2, ATF4, EIF2AK2, MBTPS1, EIF2S1, PPP1R15A, DDIT3, EIF2AK3, HSPA5, PPP1R14D, PPP1R3E, PPP1R16A, PPP1R1C, PPP1R3A, PPP1R2, PPP1R1B, PPP1R8, PPP1R16B, PPP1R12C, PPP1R14C, PPP1R11, PPP1R14B, PPP1R9A, PPP1R9B, PPP1R12B, PPP1R1A, PPP1R7, PPP1R14A, PPP1R3C, PPP1R3G, PPP1R15B, PPP1R12A, PPP1R3F, PPP1R13B, PPP1R3B, PPP1R3D, PPP1R10, PPP1CB, PPP1CC, PPP1CA

This is the pathway: Endoplasmic reticulum stress response in coronavirus infection
Canis familiaris pathway, WikiPathways WP4861
This pathway was inferred from Homo sapiens pathway WP4861.gpml (WP4861_r140454) with a 82.0% conversion rate.
Classified as: disease pathway; stress response pathway; severe acute respiratory syndrome; viral infectious disease

This pathway model describes how the three branches of the Unfolded Protein Response (UPR) signaling pathway are activated and regulated during human coronavirus infection [DOI: 10.1146/annurev-micro-020518-115759]. During coronavirus infection, viral proteins are produced in large amounts in the ER, exceeding the ER’s protein folding capacity and leading to large amounts of unfolded proteins. This results in ER stress and activation of the UPR through transmembrane sensors PERK, IRE1 and ATF6. Pathways activation occurs when the protein chaperone GRP78 (HSPA5) dissociates from the PERK/IRE1/ATF6 to bind unfolded proteins, which leads to oligomerization, autophosphorylation and activation [DOI: 10.1107/S0907444911006445].
Activated PERK inactivates eIF2α by phosphorylation, leading to a decrease in overall protein synthesis. eIF2α can also be phosphorylated by several other kinases (HRI, GCN2, PKR). PKR activation is shown to be suppressed by coronavirus nsp15 and dsRNA-binding activity of MERS-CoV protein 4a. Activated IRE1 (ERN1) has multiple downstream effects. The IRE1 RNase domain is involved in unconventional splicing of XBP1, creating XBP1S which induces expression of protein folding genes. The RNase domain can also break down mRNAs (IRE1-dependent mRNA decay, RIDD), helping to establish ER homeostasis. Finally, the kinase activity of IRE1 also activates a signaling cascade that leads to the JNK pathway, triggering apoptosis. It is thought that the SARS-CoV E protein suppresses activation of the IRE1 pathway and SARS-CoV-induced apoptosis [10.1371/journal.ppat.1002315]. 
Activated ATF6 is translocated to Golgi and cleaved [DOI: 10.1016/s1097-2765(00)00133-7] to release ATF6-p50, a transcription factor that induces the expression of protein chaperone genes as well as CHOP and XBP1. There is evidence that SARS-CoV infection inhibits ATF6 cleavage [10.1016/j.virol.2009.02.021]. 
Protein phosphorylation sites were added based on information from PhosphoSitePlus (R), www.phosphosite.org.

Linked pathways: ER protein chaperones Lipid biosynthesis ER-associated degradation; Amino acid synthesis Antioxidant response Apoptosis; Global protein translation; Apoptosis; RIDD; SARS, IBV infection; SARS, OC43, MHV, IBV infection
Diagram labels: ER lumen; SARS; Splicing; Cytosol; Golgi; MERS; SARS, 229E MHV; Nucleus; Prosurvival genes; ER protein chaperones
References:
- DeDiego ML et al. (2011) Severe acute respiratory syndrome coronavirus envelope protein regulates cell stress response and apoptosis. PLoS Pathog. PMID 22028656
- Ye J et al. (2000) ER stress induces cleavage of membrane-bound ATF6 by the same proteases that process SREBPs. Mol Cell. PMID 11163209
- Sung SC et al. (2009) The 8ab protein of SARS-CoV is a luminal ER membrane-associated protein and induces the activation of ATF6. Virology. PMID 19304306
- Cui W et al. (2011) The structure of the PERK kinase domain suggests the mechanism for its activation. Acta Crystallogr D Biol Crystallogr. PMID 21543844
- Fung TS et al. (2019) Human Coronavirus: Host-Pathogen Interaction. Annu Rev Microbiol. PMID 31226023
- Gordon DE et al. (2020) A SARS-CoV-2 protein interaction map reveals targets for drug repurposing. Nature. PMID 32353859